# RNA processing > pre-mRNA splicing > spliceosome-associated non-snRNP MOS4-associated complex (MAC) > core components > component PRL1/MAC2

Organism: Digitaria exilis
Source: MapMan bin assignment (PLAZA 5.0)

Genes assigned to this bin (2):
- Dexi9A01G0020060
- Dexi9B01G0019510

Identifier: 16.2.5.1.3
Parent bin: RNA processing > pre-mRNA splicing > spliceosome-associated non-snRNP MOS4-associated complex (MAC) > core components
